Path2Models BMID000000140893: Glutathione metabolism
Organism: Plasmodium chabaudi chabaudi
17 reactions and 16 genes.
The model assigns no subsystems; reactions are grouped by the KEGG pathway of their KEGG reaction, so a group may be only a fragment of its pathway. Arrows are two-way because the pipeline did not curate directions.

1. 6-phospho-D-gluconate:NADP+ 2-oxidoreductase (decarboxylating) (MNXR2793_i), EC 1.1.1.-, 1.1.1.44
   CO(2) + D-ribulose 5-phosphate(2-) + NADPH <=> 6-phosphonatooxy-D-gluconate + NADP(+)  (intracellular)
   Genes: PC000964_01_0

2. D-glucose-6-phosphate:NADP+ 1-oxidoreductase (MNXR2456_i), EC 1.1.1.49
   H(+) + 6-O-phosphono-D-glucono-1,5-lactone + NADPH <=> NADP(+) + beta-D-glucose 6-phosphate(2-)  (intracellular)
   Genes: PC000399_00_0

3. Isocitrate:NADP+ oxidoreductase (decarboxylating) (MNXR31729_i), EC 1.1.1.42
   CO(2) + 2-oxoglutarate + NADPH <=> NADP(+) + isocitrate(3-)  (intracellular)
   Genes: PC000412_00_0

4. glutathione:NADP+ oxidoreductase (MNXR2826_i), EC 1.6.4.2, 1.8.1.7
   H(+) + glutathione disulfide(2-) + NADPH <=> NADP(+) + 2 glutathione  (intracellular)
   Genes: PC000998_02_0

5. glutathione:hydrogen-peroxide oxidoreductase (MNXR2828_i), EC 1.11.1.9
   hydrogen peroxide + 2 glutathione <=> glutathione disulfide(2-) + 2 H2O  (intracellular)
   Genes: PC000699_01_0

6. gamma-L-glutamyl-L-cysteine:glycine ligase (ADP-forming) (MNXR2832_i), EC 6.3.2.3
   H(+) + glutathione + ADP + phosphate <=> glycine + ATP + L-gamma-glutamyl-L-cysteinate(1-)  (intracellular)
   Genes: PC000472_01_0

7. L-glutamate:L-cysteine gamma-ligase (ADP-forming) (MNXR32879_i), EC 6.3.2.2
   H(+) + L-gamma-glutamyl-L-cysteinate(1-) + ADP + phosphate <=> ATP + L-cysteine zwitterion + L-glutamate  (intracellular)
   Genes: PC000172_00_0 or PC301294_00_0

8. L-cysteinylglycine dipeptidase (MNXR718_i), EC 3.4.11.1, 3.4.11.2, 3.4.11.23, 3.4.13.-, 3.4.13.18, 3.4.13.3
   H2O + L-cysteinylglycine <=> glycine + L-cysteine zwitterion  (intracellular)
   Genes: PC000352_05_0 or PC000418_00_0 or PC000869_01_0

9. R04951 (MNXR15854_i), EC 3.4.11.1, 3.4.11.2, 3.4.11.23, 3.4.13.-
   H2O + R-S-Cysteinylglycine <=> S-alkyl-L-cysteine + glycine  (intracellular)
   Genes: PC000352_05_0 or PC000418_00_0 or PC000869_01_0

10. RX:glutathione R-transferase (MNXR51629_i), EC 2.5.1.18
   hexyl group + R-S-Glutathione <=> glutathione + RX  (intracellular)
   Genes: PC000014_01_0

11. trypanathione:NADP+ oxidoreductase (MNXR15452_i), EC 1.8.1.12
   H(+) + trypanothione disulfide(1+) + NADPH <=> trypanothione(1+) + NADP(+)  (intracellular)
   Genes: PC000254_04_0 or PC000747_01_0 or PC001041_02_0

12. 2'-deoxyribonucleoside-diphosphate:trypanothione-disulfide 2'-oxidoreductase (MNXR18054_i), EC 1.17.4.1
   H2O + 2'-deoxyribonucleoside diphosphate + trypanothione disulfide(1+) <=> trypanothione(1+) + ribonucleoside diphosphate  (intracellular)
   Genes: PC000254_04_0 or PC000747_01_0 or PC001041_02_0

13. trypanothione:hydroperoxide oxidoreductase (MNXR60754_i), EC 1.11.1.15
   H2O + trypanothione disulfide(1+) + a primary alcohol <=> trypanothione(1+) + alkyl hydroperoxide  (intracellular)
   Genes: PC000254_04_0 or PC000747_01_0 or PC001041_02_0

14. 2'-deoxyribonucleoside-diphosphate:tryparedoxin-disulfide 2'-oxidoreductase (MNXR18053_i), EC 1.17.4.1
   H2O + 2'-deoxyribonucleoside diphosphate + Tryparedoxin disulfide <=> ribonucleoside diphosphate + Tryparedoxin  (intracellular)
   Genes: PC000254_04_0 or PC000747_01_0 or PC001041_02_0

15. S-adenosylmethioninamine:spermidine 3-aminopropyltransferase (MNXR4895_i), EC 2.5.1.16, 2.5.1.22
   H(+) + 5'-S-methyl-5'-thioadenosine + spermine(4+) <=> spermidine(3+) + S-adenosylmethioninaminium  (intracellular)
   Genes: PC000108_01_0

16. S-adenosylmethioninamine:putrescine 3-aminopropyltransferase (MNXR4892_i), EC 2.5.1.16
   H(+) + spermidine(3+) + 5'-S-methyl-5'-thioadenosine <=> putrescine + S-adenosylmethioninaminium  (intracellular)
   Genes: PC000108_01_0

17. S-adenosylmethioninamine:cadaverine 3-aminopropyltransferase (MNXR60752_i), EC 2.5.1.16
   H(+) + 5'-S-methyl-5'-thioadenosine + aminopropylcadaverine <=> S-adenosylmethioninaminium + cadaverine  (intracellular)
   Genes: PC000108_01_0